Peptidoglycan biosynthesis in Oceanobacillus zhaokaii

Class: Cell wall biogenesis. Proteins placed by automatic annotation (unreviewed entries).

Member: D-alanine--D-alanine ligase (EC 6.3.2.4). Genes: ddl (CUC15_10735, A0A345PH86)
  2 D-alanine + ATP = D-alanyl-D-alanine + ADP + phosphate + H(+) [RHEA:11224]
Member: UDP-N-acetylmuramate dehydrogenase (EC 1.3.1.98). Genes: murB (CUC15_02790, A0A345PD90)
  UDP-N-acetyl-alpha-D-muramate + NADP(+) = UDP-N-acetyl-3-O-(1-carboxyvinyl)-alpha-D-glucosamine + NADPH + H(+) [RHEA:12248]
Member: glutamate racemase (EC 5.1.1.3). Genes: murI (CUC15_10025, A0A345PGW7), murI (CUC15_12085, A0A345PHY6)
  L-glutamate = D-glutamate [RHEA:12813]
Member: UDP-N-acetylmuramoyl-L-alanine--D-glutamate ligase (EC 6.3.2.9). Genes: murD (CUC15_08730, A0A345PG67)
  UDP-N-acetyl-alpha-D-muramoyl-L-alanine + D-glutamate + ATP = UDP-N-acetyl-alpha-D-muramoyl-L-alanyl-D-glutamate + ADP + phosphate + H(+) [RHEA:16429]
Member: UDP-N-acetylglucosamine 1-carboxyvinyltransferase (EC 2.5.1.7). Genes: murA (CUC15_17480, A0A345PKT8), murA (CUC15_17630, A0A345PKW8)
  phosphoenolpyruvate + UDP-N-acetyl-alpha-D-glucosamine = UDP-N-acetyl-3-O-(1-carboxyvinyl)-alpha-D-glucosamine + phosphate [RHEA:18681]
Member: UDP-N-acetylmuramate--L-alanine ligase (EC 6.3.2.8). Genes: murC (CUC15_12715, A0A345PIA5)
  UDP-N-acetyl-alpha-D-muramate + L-alanine + ATP = UDP-N-acetyl-alpha-D-muramoyl-L-alanine + ADP + phosphate + H(+) [RHEA:23372]
Member: UDP-N-acetylmuramoyl-L-alanyl-D-glutamate--2,6-diaminopimelate ligase (EC 6.3.2.13). Genes: murE (CUC15_08715, A0A345PG64)
  UDP-N-acetyl-alpha-D-muramoyl-L-alanyl-D-glutamate + meso-2,6-diaminopimelate + ATP = UDP-N-acetyl-alpha-D-muramoyl-L-alanyl-gamma-D-glutamyl-meso-2,6-diaminopimelate + ADP + phosphate + H(+) [RHEA:23676]
Member: UDP-N-acetylmuramoyl-tripeptide--D-alanyl-D-alanine ligase (EC 6.3.2.10). Genes: murF (CUC15_08720, A0A345PG65)
  D-alanyl-D-alanine + UDP-N-acetyl-alpha-D-muramoyl-L-alanyl-gamma-D-glutamyl-meso-2,6-diaminopimelate + ATP = UDP-N-acetyl-alpha-D-muramoyl-L-alanyl-gamma-D-glutamyl-meso-2,6-diaminopimeloyl-D-alanyl-D-alanine + ADP + phosphate + H(+) [RHEA:28374]
Member: phospho-N-acetylmuramoyl-pentapeptide-transferase (EC 2.7.8.13). Genes: mraY (CUC15_08725, A0A345PG66)
  UDP-N-acetyl-alpha-D-muramoyl-L-alanyl-gamma-D-glutamyl-meso-2,6-diaminopimeloyl-D-alanyl-D-alanine + di-trans,octa-cis-undecaprenyl phosphate = di-trans,octa-cis-undecaprenyl diphospho-N-acetyl-alpha-D-muramoyl-L-alanyl-D-glutamyl-meso-2,6-diaminopimeloyl-D-alanyl-D-alanine + UMP [RHEA:28386]
Member: undecaprenyldiphospho-muramoylpentapeptide beta-N-acetylglucosaminyltransferase (EC 2.4.1.227). Genes: murG (CUC15_06940, A0A345PF82)
  di-trans,octa-cis-undecaprenyl diphospho-N-acetyl-alpha-D-muramoyl-L-alanyl-D-glutamyl-meso-2,6-diaminopimeloyl-D-alanyl-D-alanine + UDP-N-acetyl-alpha-D-glucosamine = di-trans,octa-cis-undecaprenyl diphospho-[N-acetyl-alpha-D-glucosaminyl-(1->4)]-N-acetyl-alpha-D-muramoyl-L-alanyl-D-glutamyl-meso-2,6-diaminopimeloyl-D-alanyl-D-alanine + UDP + H(+) [RHEA:31227]
Other members. Genes: CUC15_01240 (A0A345PCG1), CUC15_01245 (A0A345PCG2), CUC15_08705 (A0A345PG62), CUC15_08710 (A0A345PG63), CUC15_10890 (A0A345PHB6), murE (CUC15_12665, A0A345PI95), CUC15_14340 (A0A345PJ53), CUC15_18950 (A0A345PLJ8), CUC15_00055 (A0A345PM21), CUC15_11270 (A0A345PMD2)
